L-isoleucine biosynthesis in Reinekea thalattae

Class: Amino-acid biosynthesis. Proteins placed by automatic annotation (unreviewed entries).

Sub-pathway: 2-oxobutanoate from L-threonine
Step 1 of 1: threonine ammonia-lyase (EC 4.3.1.19). Genes: ilvA (FME95_10050, A0A5C8ZCG1)
  L-threonine = 2-oxobutanoate + NH4(+) [RHEA:22108]

Sub-pathway: L-isoleucine from 2-oxobutanoate
Step 1 of 4: acetolactate synthase (EC 2.2.1.6). Genes: ilvN (FME95_13485, A0A5C8Z1V1), FME95_13480 (A0A5C8Z3P3)
  2 pyruvate + H(+) = (2S)-2-acetolactate + CO2 [RHEA:25249]
Step 2 of 4: ketol-acid reductoisomerase (NADP(+)) (EC 1.1.1.86); ketol-acid reductoisomerase [NAD(P)(+)] (EC 1.1.1.383). Genes: ilvC (FME95_13490, A0A5C8Z2Q0)
  (2R)-2,3-dihydroxy-3-methylbutanoate + NADP(+) = (2S)-2-acetolactate + NADPH + H(+) [RHEA:22068]
  (2R,3R)-2,3-dihydroxy-3-methylpentanoate + NADP(+) = (S)-2-ethyl-2-hydroxy-3-oxobutanoate + NADPH + H(+) [RHEA:13493]
Step 3 of 4: dihydroxy-acid dehydratase (EC 4.2.1.9). Genes: ilvD (FME95_10875, A0A5C8Z4Q9)
  (2R,3R)-2,3-dihydroxy-3-methylpentanoate = (S)-3-methyl-2-oxopentanoate + H2O [RHEA:27694]
  (2R)-2,3-dihydroxy-3-methylbutanoate = 3-methyl-2-oxobutanoate + H2O [RHEA:24809]
Step 4 of 4: branched-chain-amino-acid transaminase (EC 2.6.1.42). Genes: FME95_10490 (A0A5C8Z3U7)
  L-leucine + 2-oxoglutarate = 4-methyl-2-oxopentanoate + L-glutamate [RHEA:18321]
  L-isoleucine + 2-oxoglutarate = (S)-3-methyl-2-oxopentanoate + L-glutamate [RHEA:24801]
  L-valine + 2-oxoglutarate = 3-methyl-2-oxobutanoate + L-glutamate [RHEA:24813]
